Gluconeogenesis in Profundibacter amoris

Class: Carbohydrate biosynthesis. Proteins placed by automatic annotation (unreviewed entries).

Member: pyruvate, water dikinase (EC 2.7.9.2). Genes: BAR1_08475 (A0A347UGI7)
  pyruvate + ATP + H2O = phosphoenolpyruvate + AMP + phosphate + 2 H(+) [RHEA:11364]
Member: glucose-6-phosphate isomerase (EC 5.3.1.9). Genes: pgi (BAR1_07410, A0A347UFZ4)
  alpha-D-glucose 6-phosphate = beta-D-fructose 6-phosphate [RHEA:11816]
Member: triose-phosphate isomerase (EC 5.3.1.1). Genes: BAR1_01155 (A0A347UCT8), tpiA (BAR1_05390, A0A347UEY7)
  D-glyceraldehyde 3-phosphate = dihydroxyacetone phosphate [RHEA:18585]
Member: phosphoenolpyruvate carboxykinase (ATP) (EC 4.1.1.49). Genes: pckA (BAR1_16235, A0A347UKG7)
  oxaloacetate + ATP = phosphoenolpyruvate + ADP + CO2 [RHEA:18617]
Member: pyruvate carboxylase (EC 6.4.1.1). Genes: BAR1_10375 (A0A347UHH1)
  hydrogencarbonate + pyruvate + ATP = oxaloacetate + ADP + phosphate + H(+) [RHEA:20844]
